Lactobacillus kimbladii strain Hma2 (Tjmoutinho/Lactobacillus): Exchange and demand reactions
Organism: Lactobacillus kimbladii
95 reactions.

Boundary reactions, extracellular, both ways: L-methionine R-oxide; Pb; Glycine; H+; L-alanylglycine; ala-L-Thr-L; ala-L-glu-L; Salicin; Cd2+; GLUM; D-Fructose; Glycerol-3-phosphate; H2O; L-Glutamate; Na+; Cu2+; D-Mannitol; Cys-Gly; Maltose; Glycerol; Gly-Met; Phosphate; L-Methionine; Choline sulfate; Zn2+; Choline; ala-L-asp-L; Sucrose; Dulcose; Gly-Phe; D-Serine; L-Serine; D-Methionine; N-Acetyl-D-glucosamine; Butyro-betaine; Gly-Cys; Ursin; XAN; Gly-Gln; Riboflavin; Sorbitol; D-Alanine; Mg; L-Malate; D-Mannose; BET; Gly-Tyr; fe3; Co2+; ARSENOBETAINE; L-Methionine S-oxide; 2-Oxoglutarate; Hg2+; Ala-Leu; gly-asp-L; D-Glucose; TRHL; HYXN; crotonobetaine; gly-pro-L; Gly-Leu; O2; gly-glu-L; Ala-Gln; met-L-ala-L; gly-asn-L; K+; Ala-His; Thiamin; CELB; L-Inositol; CO2; L-Tryptophan; Cytidine; NADP; Thymidine; Heme; meso-2,6-Diaminopimelate; Guanosine; L-Lysine; L-Isoleucine; CoA; Sulfate; Folate; L-Arginine; Mn2+; ocdca; Spermidine; L-Valine; Menaquinone 7; dGTP; Deoxyadenosine; Ca2+; Cl-.

Boundary reactions, cytosol, both ways: Biomass.